Biotin biosynthesis in Pleomorphomonas SM30

Genome GCA_003966995.1 (Alphaproteobacteria); 5 of 8 orthologous groups present.

- UbiE, Ubiquinone/menaquinone biosynthesis C-methylase UbiE/MenG (COG2226): OHA_1_01057 (BBE71482.1, 222 aa), OHA_1_02042 (BBE72447.1, 400 aa), OHA_1_02117 (BBE72522.1, 226 aa), OHA_1_02127 (BBE72531.1, 334 aa), OHA_1_02756 (BBE73150.1, 260 aa), OHA_1_02758 (BBE73152.1, 209 aa), OHA_1_03271 (BBE73657.1, 252 aa), OHA_1_03451 (BBE73834.1, 295 aa), OHA_1_03629 (BBE74003.1, 223 aa)
- CypX, Cytochrome P450 (COG2124; EC 1.14.14.46): OHA_1_00005 (BBE70443.1, 405 aa), OHA_1_01184 (BBE71606.1, 467 aa)
  a C2-C8-saturated long-chain fatty acyl-[ACP] + 2 reduced [flavodoxin] + 3 O2 = 6-carboxyhexanoyl-[ACP] + a fatty aldehyde + 2 oxidized [flavodoxin] + 3 H2O + 3 H(+)
- BioF, 7-keto-8-aminopelargonate synthetase (COG0156; EC 2.3.1.47): OHA_1_00173 (BBE70609.1, 459 aa), OHA_1_03808 (BBE74180.1, 423 aa)
  6-carboxyhexanoyl-[ACP] + L-alanine + H(+) = (8S)-8-amino-7-oxononanoate + holo-[ACP] + CO2
- BioA, Adenosylmethionine-8-amino-7-oxononanoate aminotransferase (COG0161; EC 2.6.1.62): OHA_1_01090 (BBE71515.1, 458 aa), OHA_1_01599 (BBE72012.1, 443 aa), OHA_1_03943 (BBE74313.1, 461 aa)
  (8S)-8-amino-7-oxononanoate + S-adenosyl-L-methionine = S-adenosyl-4-methylsulfanyl-2-oxobutanoate + (7R,8S)-7,8-diammoniononanoate
- BirA2, Biotin-protein ligase (COG0340; EC 6.3.4.15): OHA_1_00315 (BBE70751.1, 250 aa)
  biotin + L-lysyl-[protein] + ATP = N(6)-biotinyl-L-lysyl-[protein] + AMP + diphosphate + H(+)
Not found in this genome: BioW (COG1424), BioD (COG0132), BioB (COG0502)
